# Phenylalanine metabolism - Pelodictyon luteolum
KEGG pathway plt00360
Organism: Pelodictyon luteolum (Prokaryotes > Bacteria > Chlorobiota > Pelodictyon)
The steps and any description are KEGG's general ones. This genome's genes are matched to them by orthology.
Class: Metabolism > Amino acid metabolism

Reactions:
  Phenylacetic acid => Phenylacetyl-CoA. ATP + Phenylacetic acid + CoA <=> AMP + Diphosphate + Phenylacetyl-CoA (R02539, EC 6.2.1.30). Catalysed by phenylacetate-CoA ligase: Plut_0066.
  Phenylpyruvate <=> L-Phenylalanine. L-Phenylalanine + 2-Oxoglutarate <=> Phenylpyruvate + L-Glutamate (R00694, EC 2.6.1.1, 2.6.1.9). Catalysed by aspartate aminotransferase: Plut_1189; histidinol-phosphate aminotransferase: Plut_1206.
